Tricarboxylic acid cycle in Burkholderia singularis

Class: Carbohydrate metabolism. Proteins placed by automatic annotation (unreviewed entries).

Sub-pathway: succinate from succinyl-CoA (ligase route)
Step 1 of 1: succinate--CoA ligase (ADP-forming) (EC 6.2.1.5); succinate--CoA ligase (GDP-forming) (EC 6.2.1.4). Genes: sucC (WS67_23780, A0A103DVW1), sucD (WS67_23775, A0A103DVW8)
  succinate + ATP + CoA = succinyl-CoA + ADP + phosphate [RHEA:17661]
  GTP + succinate + CoA = succinyl-CoA + GDP + phosphate [RHEA:22120]

Sub-pathway: fumarate from succinate (eukaryal route)
Step 1 of 1: succinate dehydrogenase (EC 1.3.5.1). Genes: WS67_08165 (A0A103E5D9)
  a quinone + succinate = fumarate + a quinol [RHEA:40523]

Sub-pathway: (S)-malate from fumarate
Step 1 of 1: fumarate hydratase (EC 4.2.1.2). Genes: fumC (WS67_18680, A0A124P8G8)
  (S)-malate = fumarate + H2O [RHEA:12460]

Sub-pathway: oxaloacetate from (S)-malate (quinone route)
Step 1 of 1: malate dehydrogenase (quinone) (EC 1.1.5.4). Genes: mqo (WS67_06465, A0A118DPN9)
  (S)-malate + a quinone = a quinol + oxaloacetate [RHEA:46012]

Sub-pathway: isocitrate from oxaloacetate
Step 1 of 2: citrate synthase (unknown stereospecificity) (EC 2.3.3.16); citrate (Si)-synthase (EC 2.3.3.1). Genes: gltA (WS67_08150, A0A103E5F0)
  oxaloacetate + acetyl-CoA + H2O = citrate + CoA + H(+) [RHEA:16845]
Step 1 of 2: citrate synthase (unknown stereospecificity) (EC 2.3.3.16); citrate (Si)-synthase (EC 2.3.3.1); 2-methylcitrate synthase (EC 2.3.3.5). Genes: WS67_03855 (A0A124P9Z0)
  oxaloacetate + acetyl-CoA + H2O = citrate + CoA + H(+) [RHEA:16845]
  propanoyl-CoA + oxaloacetate + H2O = (2S,3S)-2-methylcitrate + CoA + H(+) [RHEA:23780]
Step 2 of 2: aconitate hydratase (EC 4.2.1.3). Genes: WS67_09420 (A0A103E4H0)
  citrate = D-threo-isocitrate [RHEA:10336]
Step 2 of 2: aconitate hydratase (EC 4.2.1.3); 2-methylisocitrate dehydratase (EC 4.2.1.99). Genes: acnA (WS67_08205, A0A103E5W4)
  citrate = D-threo-isocitrate [RHEA:10336]
  (2S,3R)-3-hydroxybutane-1,2,3-tricarboxylate = 2-methyl-cis-aconitate + H2O [RHEA:17941]

Not placed at a step:
Other members. Genes: WS67_23270 (A0A103DVP9), WS67_17910 (A0A103DZV2), WS67_08170 (A0A103E5J2)
